EMBL GEMs Mycobacterium chubuense NBB4: 4 hydroxyphenylacetate catabolism
Organism: Mycobacterium chubuense NBB4
5 reactions and 1 gene.
The model file names no subsystems; reactions are grouped by the subsystem or pathway that their identifiers have in BiGG, VMH, KEGG or MetaCyc, so a group may be only a fragment of its pathway.

- FADH2 + O2 + 4-Hydroxyphenylacetate => FAD + H2O + 3-4-Dihydroxyphenylacetate in the cytosol. 4 hydroxyphenylacetate 3 monooxygenase FADH2 (EC 1.14.14.9), no gene assigned.
- O2 + 3-4-Dihydroxyphenylacetate => H+ + 2-Hydroxy-5-carboxymethylmuconate-Semialdehyde in the cytosol. 3 4 dihydroxyphenylacetate 2 3 dioxygenase (EC 1.13.11.15), no gene assigned.
- H2O + NAD+ + 2-Hydroxy-5-carboxymethylmuconate-Semialdehyde => 2 H+ + NADH + 5-Carboxymethyl-2-hydroxymuconate in the cytosol. 4 carboxy 2 hydroxymuconate 6 semialdehyde dehydrogenase (EC 1.2.1.60), no gene assigned.
- 5-Carboxymethyl-2-hydroxymuconate => 5-Carboxy-2-oxohept-3-enedioate in the cytosol. 5 carboxymethyl 2 hydroxymuconate delta isomerase (EC 5.3.3.10), no gene assigned.
- H+ + 5-Carboxy-2-oxohept-3-enedioate => CO2 + 2-Hydroxyhepta-2-4-dienedioate in the cytosol. 5 carboxy 2 oxohept 3 enedioate decarboxylation, encoded by WP_014815118.1.